Organism: Halothiobacillus neapolitanus c2, genome GCF_000024765.1 (Gammaproteobacteria); 1 of 11 orthologous groups of one pathway present.

- GarK, Glycerate 2-kinase (COG1929; EC 2.7.1.165): HNEAP_RS11135 (WP_012825079.1, 384 aa)
  (R)-glycerate + ATP = (2R)-2-phosphoglycerate + ADP + H(+)
Not found in this genome: Gdh (COG1063), Gld (COG2303), Gnl (COG3386), GntK (COG3265), GntF (COG1070), Gad (COG4948), CutA (COG1529), CutB (COG1319), CutC (COG2080), GckA (COG2379)

Pathway or system: Non-phosphorylated Entner-Doudoroff pathway.
